Xenobiotics

Organism: Dictyostelium discoideum
Source: Reactome R-DDI-211981; GO: xenobiotic metabolic process (GO:0006805)

Inferred computationally, by protein orthology, from the curated human pathway; names of forms and residue numbers follow that pathway's proteins.

PMID: 15102545, 12369887, 16584116

Parent pathway: Cytochrome P450 - arranged by substrate type
Sub-pathways:
- CYP2E1 reactions

Steps (the source gives no order):

Step 1. CYP2C18 initiates bioactivation of phenytoin by 4-hydroxylation
Inputs: O2 + H+ + Phenytoin + NADPH
Outputs: NADP+ + HPHT + H2O
Location: endoplasmic reticulum lumen
Enzyme or catalyst: Cytochrome P450 (CYP2C18 based) [endoplasmic reticulum membrane], monooxygenase activity
Where:
  HPHT = 4-hydroxyphenytoin
  Cytochrome P450 (CYP2C18 based) = any of Homologues of CYP2C19, Homologues of CYP2S1
  Homologues of CYP2C19 = any of CYP2C19 (cyp522A1), CYP2C19 (cyp516A1), CYP2C19 (cyp555A1), CYP2C19 (cyp515B1), CYP2C19 (cyp516B1), CYP2C19 (cyp515A1)
  Homologues of CYP2S1 = any of CYP2S1 (cyp522A1), CYP2S1 (cyp516A1), CYP2S1 (cyp555A1), CYP2S1 (cyp515B1), CYP2S1 (cyp516B1), CYP2S1 (cyp515A1)
PMID: 16359177

Step 2. CYP2C8 inactivates paclitaxel by 6alpha-hydroxylation
Inputs: O2 + H+ + PTXL + NADPH
Outputs: NADP+ + HPTXL + H2O
Location: endoplasmic reticulum lumen
Enzyme or catalyst: Cytochrome P450 (CYP2C8 based) [endoplasmic reticulum membrane], monooxygenase activity
Where:
  PTXL = paclitaxel
  HPTXL = 6-hydroxypaclitaxel
  Cytochrome P450 (CYP2C8 based) = any of Homologues of CYP2C19, Homologues of CYP2B6, Homologues of CYP2E1, Homologues of CYP2D6, Homologues of CYP2S1, Homologues of CYP2A6
  Homologues of CYP2B6 = any of CYP2B6 (cyp522A1), CYP2B6 (cyp516A1), CYP2B6 (cyp555A1), CYP2B6 (cyp515B1), CYP2B6 (cyp516B1), CYP2B6 (cyp515A1)
  Homologues of CYP2E1 = any of CYP2E1 (cyp522A1), CYP2E1 (cyp516A1), CYP2E1 (cyp555A1), CYP2E1 (cyp515B1), CYP2E1 (cyp516B1), CYP2E1 (cyp515A1)
  Homologues of CYP2D6 = any of CYP2D6 (cyp522A1), CYP2D6 (cyp516A1), CYP2D6 (cyp555A1), CYP2D6 (cyp515B1), CYP2D6 (cyp516B1), CYP2D6 (cyp515A1)
  Homologues of CYP2A6 = any of CYP2A6 (cyp522A1), CYP2A6 (cyp516A1), CYP2A6 (cyp555A1), CYP2A6 (cyp515B1), CYP2A6 (cyp516B1), CYP2A6 (cyp515A1)
PMID: 9842986

Step 3. CYP2F1 dehydrogenates 3-methylindole
Inputs: H+ + O2 + 3MI + NADPH
Outputs: NADP+ + 3MEIN + H2O
Location: endoplasmic reticulum lumen
Enzyme or catalyst: Cytochrome P450 (CYP2B6 based) [endoplasmic reticulum membrane], monooxygenase activity
Where:
  3MI = skatole
  3MEIN = 3-methyleneindolenine
  Cytochrome P450 (CYP2B6 based) = any of Homologues of CYP2B6, Homologues of CYP2C19, Homologues of CYP2E1, Homologues of CYP2A6, Homologues of CYP2S1, Homologues of CYP2J2
  Homologues of CYP2J2 = any of CYP2J2 (cyp522A1), CYP2J2 (cyp516A1), CYP2J2 (cyp555A1), CYP2J2 (cyp515B1), CYP2J2 (cyp516B1), CYP2J2 (cyp515A1)
PMID: 10383923

Step 4. CYP2C19 5-hydroxylates omeprazole
Inputs: H+ + O2 + Losec + NADPH
Outputs: NADP+ + HOMZ + H2O
Location: endoplasmic reticulum lumen
Enzyme or catalyst: Cytochrome P450 (CYP2C8 based) [endoplasmic reticulum membrane], monooxygenase activity
Where:
  Losec = omeprazole
  HOMZ = 5'-hydroxyomeprazole
PMID: 8647857

Step 5. Cyclophosphamide is 4-hydroxylated by CYP2B6
Inputs: O2 + H+ + CPM + NADPH
Outputs: NADP+ + H2O + HCPM
Location: endoplasmic reticulum lumen
Enzyme or catalyst: Cytochrome P450 (CYP2B6 based) [endoplasmic reticulum membrane], monooxygenase activity
Where:
  CPM = cyclophosphamide hydrate
  HCPM = 4-hydroxycyclophosphamide
PMID: 12629583

Step 6. Coumarin is 7-hydroxylated by CYP2A6
Inputs: O2 + H+ + COUM + NADPH
Outputs: NADP+ + HCOU + H2O
Location: endoplasmic reticulum lumen
Enzyme or catalyst: Cytochrome P450 (CYP2A3 based) [endoplasmic reticulum membrane], coumarin 7-hydroxylase activity
Where:
  COUM = coumarin
  HCOU = umbelliferone
  Cytochrome P450 (CYP2A3 based) = any of Homologues of CYP2A6, Homologues of CYP2B6, Homologues of CYP2E1
PMID: 15665333

Step 7. O-atom dealkylation of dextromethorphan
Inputs: O2 + H+ + DEXM + NADPH
Outputs: DEXT + NADP+ + CH2O + H2O
Location: endoplasmic reticulum lumen
Enzyme or catalyst: Cytochrome P450 (CYP2D6 based) [endoplasmic reticulum membrane], monooxygenase activity
Where:
  DEXM = dextromethorphan [Guide to Pharmacology:6953]
  DEXT = dextrorphan [Guide to Pharmacology:9052]
  CH2O = formaldehyde
  Cytochrome P450 (CYP2D6 based) = any of Homologues of CYP2D6, Homologues of CYP2J2, Homologues of CYP2C19, Homologues of CYP2E1

Step 8. Coumarin is 7-hydroxylated by CYP2A13
Inputs: O2 + H+ + COUM + NADPH
Outputs: NADP+ + HCOU + H2O
Location: endoplasmic reticulum lumen
Enzyme or catalyst: Cytochrome P450 (CYP2A13 based) [endoplasmic reticulum membrane], coumarin 7-hydroxylase activity
Where:
  Cytochrome P450 (CYP2A13 based) = any of Homologues of CYP2A6, Homologues of CYP2B6, Homologues of CYP2C19, Homologues of CYP2E1, Homologues of CYP2J2
PMID: 15196988

Step 9. CYP2C9 inactivates tolbutamide by 4methyl-hydroxylation
Inputs: O2 + H+ + TBM + NADPH
Outputs: NADP+ + HTOLB + H2O
Location: endoplasmic reticulum lumen
Enzyme or catalyst: Cytochrome P450 (CYP2C8 based) [endoplasmic reticulum membrane], monooxygenase activity
Where:
  TBM = tolbutamide [Guide to Pharmacology:6848]
  HTOLB = 4-hydroxytolbutamide
PMID: 2025243

Step 10. CYP2D6 4-hydroxylates debrisoquine
Inputs: O2 + H+ + DSQ + NADPH
Outputs: NADP+ + HDBQ + H2O
Location: endoplasmic reticulum lumen
Enzyme or catalyst: Cytochrome P450 (CYP2D6 based) [endoplasmic reticulum membrane], oxidoreductase activity, acting on paired donors, with incorporation or reduction of molecular oxygen, reduced flavin or flavoprotein as one donor, and incorporation of one atom of oxygen (EC 1.14.14.1)
Where:
  DSQ = debrisoquin
  HDBQ = 4-hydroxydebrisoquin
PMID: 6220203, 7903454, 14618296

Genes (sub-pathways included) (6): cyp515A1, cyp515B1, cyp516A1, cyp516B1, cyp522A1, cyp555A1